Organism: Zostera marina
Source: MapMan bin assignment (PLAZA 5.0)

Component PAP1/TAC3 (1):
Zosma01g34770

Component PAP10/TrxZ (1):
Zosma03g01660

Component PAP11/MURE (2):
Zosma03g26790, Zosma07g02180

Component FLN2 (1):
Zosma05g05150

Component PAP2/TAC2 (1):
Zosma03g04190

Component PAP3/TAC10 (2):
Zosma04g02390, Zosma04g02480

Component PAP4/FSD3 (1):
Zosma05g23190

Component PAP5/TAC12 (1):
Zosma01g35730

Component PAP6/FLN1 (1):
Zosma06g24090

Component PAP7/TAC14 (1):
Zosma05g19990

Component PAP8/TAC6 (1):
Zosma03g13300

MapMan bin: RNA biosynthesis > organelle machinery > RNA polymerase activities > plastid-encoded RNA polymerase (PEP) complex > essential co-factor components
Identifier: 15.6.1.2.2
Parent bin: RNA biosynthesis > organelle machinery > RNA polymerase activities > plastid-encoded RNA polymerase (PEP) complex
Child terms with annotated genes: RNA biosynthesis > organelle machinery > RNA polymerase activities > plastid-encoded RNA polymerase (PEP) complex > essential co-factor components > component PAP1/TAC3 (1); RNA biosynthesis > organelle machinery > RNA polymerase activities > plastid-encoded RNA polymerase (PEP) complex > essential co-factor components > component PAP10/TrxZ (1); RNA biosynthesis > organelle machinery > RNA polymerase activities > plastid-encoded RNA polymerase (PEP) complex > essential co-factor components > component PAP11/MURE (2); RNA biosynthesis > organelle machinery > RNA polymerase activities > plastid-encoded RNA polymerase (PEP) complex > essential co-factor components > component FLN2 (1); RNA biosynthesis > organelle machinery > RNA polymerase activities > plastid-encoded RNA polymerase (PEP) complex > essential co-factor components > component PAP2/TAC2 (1); RNA biosynthesis > organelle machinery > RNA polymerase activities > plastid-encoded RNA polymerase (PEP) complex > essential co-factor components > component PAP3/TAC10 (2); RNA biosynthesis > organelle machinery > RNA polymerase activities > plastid-encoded RNA polymerase (PEP) complex > essential co-factor components > component PAP4/FSD3 (1); RNA biosynthesis > organelle machinery > RNA polymerase activities > plastid-encoded RNA polymerase (PEP) complex > essential co-factor components > component PAP5/TAC12 (1); RNA biosynthesis > organelle machinery > RNA polymerase activities > plastid-encoded RNA polymerase (PEP) complex > essential co-factor components > component PAP6/FLN1 (1); RNA biosynthesis > organelle machinery > RNA polymerase activities > plastid-encoded RNA polymerase (PEP) complex > essential co-factor components > component PAP7/TAC14 (1); RNA biosynthesis > organelle machinery > RNA polymerase activities > plastid-encoded RNA polymerase (PEP) complex > essential co-factor components > component PAP8/TAC6 (1)
